A KEGG organism pathway
Organism: Rouxiella chamberiensis (Prokaryotes > Bacteria > Enterobacteria > Rouxiella)
Derived from the reference map by orthology, which does not show that the pathway is active here.

[Reaction sequence 1]
1. Carbamoyl phosphate + L-Ornithine => L-Citrulline. Carbamoyl phosphate + L-Ornithine <=> Orthophosphate + L-Citrulline (R01398, EC 2.1.3.3). Catalysed by ornithine carbamoyltransferase: argF (O1V66_14955).
2. L-Citrulline + L-Aspartate => N-(L-Arginino)succinate. ATP + L-Citrulline + L-Aspartate <=> AMP + Diphosphate + N-(L-Arginino)succinate (R01954, EC 6.3.4.5). Catalysed by argininosuccinate synthase: O1V66_16595.
3. N-(L-Arginino)succinate => L-Arginine + Fumarate. N-(L-Arginino)succinate <=> Fumarate + L-Arginine (R01086, EC 4.3.2.1). Catalysed by argininosuccinate lyase: argH (O1V66_16590).

[Reaction sequence 2 (genes listed for only part of it)]
1. L-Glutamate => N-Acetyl-L-glutamate. Reaction R00259. No gene is listed for this step.
2. N-Acetyl-L-glutamate => N-Acetyl-L-glutamate 5-phosphate. ATP + N-Acetyl-L-glutamate <=> ADP + N-Acetyl-L-glutamate 5-phosphate (R02649, EC 2.7.2.8). Catalysed by acetylglutamate kinase: argB (O1V66_16600).
3. N-Acetyl-L-glutamate 5-phosphate => N-Acetyl-L-glutamate 5-semialdehyde. N-Acetyl-L-glutamate 5-semialdehyde + Orthophosphate + NADP+ <=> N-Acetyl-L-glutamate 5-phosphate + NADPH + H+ (R03443, EC 1.2.1.38). Catalysed by N-acetyl-gamma-glutamyl-phosphate reductase: argC (O1V66_16605).
4. N-Acetyl-L-glutamate 5-semialdehyde => N-Acetylornithine. N-Acetylornithine + 2-Oxoglutarate <=> N-Acetyl-L-glutamate 5-semialdehyde + L-Glutamate (R02283, EC 2.6.1.11). Catalysed by acetylornithine/N-succinyldiaminopimelate aminotransferase: O1V66_18745.
5. N-Acetylornithine + Carbamoyl phosphate => N-Acetyl-L-citrulline. Reaction R07245. No gene is listed for this step.
6. N-Acetyl-L-citrulline => L-Citrulline. N-Acetyl-L-citrulline + H2O <=> Acetate + L-Citrulline (R09107, EC 3.5.1.16). Catalysed by acetylornithine deacetylase: argE (O1V66_16610), O1V66_03645, O1V66_01255.
7. L-Citrulline + L-Aspartate => N-(L-Arginino)succinate. Reaction R01954 (O1V66_16595), as in step 2 of reaction sequence 1.
8. N-(L-Arginino)succinate => L-Arginine + Fumarate. Reaction R01086 (argH), as in step 3 of reaction sequence 1.

[Reaction sequence 3 (genes listed for only part of it)]
1. Ammonia => L-Glutamine. ATP + L-Glutamate + Ammonia <=> ADP + Orthophosphate + L-Glutamine (R00253, EC 6.3.1.2). Catalysed by glutamine synthetase: glnA (O1V66_17015).
2. L-Glutamine => Carbamoyl phosphate. 2 ATP + L-Glutamine + HCO3- + H2O <=> 2 ADP + Orthophosphate + L-Glutamate + Carbamoyl phosphate (R00575, EC 6.3.5.5). Catalysed by carbamoyl-phosphate synthase large subunit: carB (O1V66_14585); carbamoyl-phosphate synthase small subunit: carA (O1V66_14590).
3. Carbamoyl phosphate => L-Citrulline. Reaction R01398 (argF), as in step 1 of reaction sequence 1.
4. L-Citrulline => N-(L-Arginino)succinate. Reaction R01954 (O1V66_16595), as in step 2 of reaction sequence 1.
5. N-(L-Arginino)succinate => L-Arginine. Reaction R01086 (argH), as in step 3 of reaction sequence 1.
6. L-Arginine => CO2 + Ammonia. Reaction R13308. No gene is listed for this step.

[Further reactions]
* N-Acetylornithine => L-Ornithine. N-Acetylornithine + H2O <=> Acetate + L-Ornithine (R00669, EC 3.5.1.16). Catalysed by acetylornithine deacetylase: argE, O1V66_03645, O1V66_01255.
* L-Glutamate <=> Ammonia. L-Glutamate + NAD+ + H2O <=> 2-Oxoglutarate + Ammonia + NADH + H+ (R00243, EC 1.4.1.3). Catalysed by glutamate dehydrogenase (NAD(P)+): O1V66_08510.
* L-Glutamate <=> Ammonia. L-Glutamate + NADP+ + H2O <=> 2-Oxoglutarate + Ammonia + NADPH + H+ (R00248, EC 1.4.1.3). Catalysed by glutamate dehydrogenase (NAD(P)+): O1V66_08510.
* L-Glutamine => Ammonia. L-Glutamine + H2O <=> L-Glutamate + Ammonia (R00256, EC 3.5.1.2, 6.3.5.5). Catalysed by glutaminase: glsB (O1V66_20655); carbamoyl-phosphate synthase large subunit: carB; carbamoyl-phosphate synthase small subunit: carA.
* 2-Oxoglutarate => L-Glutamate. L-Alanine + 2-Oxoglutarate <=> Pyruvate + L-Glutamate (R00258, EC 2.6.1.2). Catalysed by alanine-synthesizing transaminase: O1V66_02140.
* 2-Oxoglutarate => L-Glutamate. L-Aspartate + 2-Oxoglutarate <=> Oxaloacetate + L-Glutamate (R00355, EC 2.6.1.1). Catalysed by aspartate aminotransferase: O1V66_03620, O1V66_07250, O1V66_08955; aspartate aminotransferase: O1V66_11110.

This pathway is Arginine biosynthesis - Rouxiella chamberiensis.
KEGG pathway rcb00220
Class: Metabolism > Amino acid metabolism

[Modules complete in this genome]
* Arginine biosynthesis, ornithine => arginine (M00844)
